Organism: Niallia circulans FDAARGOS 783, genome GCF_013267435.1 (Bacilli); 12 of 18 orthologous groups of one pathway present.

- Pgi, Glucose-6-phosphate isomerase (COG0166; EC 5.3.1.9): FOC77_RS19720 (WP_061799020.1, 448 aa)
  alpha-D-glucose 6-phosphate = beta-D-fructose 6-phosphate
- OxdD, Oxalate decarboxylase/archaeal phosphoglucose isomerase (COG2140; EC 5.3.1.9): FOC77_RS02015 (WP_061800649.1, 206 aa), FOC77_RS06060 (WP_061800064.1, 279 aa), FOC77_RS11560 (WP_047940150.1, 216 aa)
  alpha-D-glucose 6-phosphate = beta-D-fructose 6-phosphate
- PfkA, 6-phosphofructokinase, ATP- or PPi-dependent (COG0205; EC 2.7.1.11;EC 2.7.1.90): FOC77_RS18940 (WP_217275753.1, 321 aa), FOC77_RS20920 (WP_061800411.1, 295 aa), FOC77_RS20970 (WP_235844536.1, 287 aa)
  beta-D-fructose 6-phosphate + ATP = beta-D-fructose 1,6-bisphosphate + ADP + H(+); beta-D-fructose 6-phosphate + diphosphate = beta-D-fructose 1,6-bisphosphate + phosphate + H(+)
- RbsK, 6-phosphofructokinase, ribokinase family (COG0524; EC 2.7.1.11): FOC77_RS04330 (WP_047941730.1, 371 aa), FOC77_RS08485 (WP_061800248.1, 322 aa), FOC77_RS08690 (WP_061799789.1, 329 aa), FOC77_RS16340 (WP_047941066.1, 295 aa), FOC77_RS20005 (WP_047942257.1, 334 aa), FOC77_RS20175 (WP_061799095.1, 321 aa), FOC77_RS23020 (WP_061799559.1, 317 aa), FOC77_RS23230 (WP_061799421.1, 304 aa), FOC77_RS24710 (WP_061796953.1, 321 aa)
  beta-D-fructose 6-phosphate + ATP = beta-D-fructose 1,6-bisphosphate + ADP + H(+)
- Fba, Fructose bisphosphate aldolase, class II (COG0191; EC 4.1.2.13): FOC77_RS06130 (WP_047943258.1, 286 aa), FOC77_RS08725 (WP_061799784.1, 289 aa), FOC77_RS21815 (WP_047943851.1, 299 aa), FOC77_RS21820 (WP_047943850.1, 283 aa), FOC77_RS22205 (WP_061798099.1, 288 aa), FOC77_RS24200 (WP_047940761.1, 285 aa)
  beta-D-fructose 1,6-bisphosphate = D-glyceraldehyde 3-phosphate + dihydroxyacetone phosphate
- TpiA, Triosephosphate isomerase (COG0149; EC 5.3.1.1): FOC77_RS20605 (WP_047943786.1, 253 aa)
  D-glyceraldehyde 3-phosphate = dihydroxyacetone phosphate
- GapA, Glyceraldehyde-3-phosphate dehydrogenase (COG0057; EC 1.2.1.12): FOC77_RS14195 (WP_061796185.1, 343 aa), FOC77_RS20615 (WP_047943784.1, 336 aa)
  D-glyceraldehyde 3-phosphate + phosphate + NAD(+) = (2R)-3-phospho-glyceroyl phosphate + NADH + H(+)
- Pgk, 3-phosphoglycerate kinase (COG0126; EC 2.7.2.3): FOC77_RS20610 (WP_047943785.1, 394 aa)
  (2R)-3-phosphoglycerate + ATP = (2R)-3-phospho-glyceroyl phosphate + ADP
- GpmA, Phosphoglycerate mutase, BPG-dependent (COG0588; EC 5.4.2.11): FOC77_RS11035 (WP_047940061.1, 263 aa)
  (2R)-2-phosphoglycerate = (2R)-3-phosphoglycerate
- GpmI, Phosphoglycerate mutase, BPG-independent (COG0696; EC 5.4.2.12): FOC77_RS20600 (WP_047943787.1, 511 aa)
  (2R)-2-phosphoglycerate = (2R)-3-phosphoglycerate
- Eno, Enolase (COG0148; EC 4.2.1.11): FOC77_RS20595 (WP_047943788.1, 431 aa)
  (2R)-2-phosphoglycerate = phosphoenolpyruvate + H2O
- PykF, Pyruvate kinase (COG0469; EC 2.7.1.40): FOC77_RS18935 (WP_061798724.1, 586 aa)
  pyruvate + ATP = phosphoenolpyruvate + ADP + H(+)
Not found in this genome: Glk (COG0837), Hxk (COG5026), Pfk2 (COG4809), Fba1 (COG3588), FbaB (COG1830), ApgM (COG3635)

Pathway or system: Glycolysis.
